Organism: Rattus norvegicus (translated from human by orthology)
Evidence: text mining, prediction, high-throughput screens or automatic expansion of pathway diagrams; not curated as such by hand

Text-mined or predicted regulation:
- Transcription factors without a cited paper, each regulates transcription of [this gene product]: A0A8I5ZMQ8, Hnf4a [ENCODE-proximal, PAZAR, DoRothEA confidence D]; A6IXY6, Hnf4g, Rad21, Yy1 [ENCODE-proximal]; A6KC47, Ets1 [PAZAR, DoRothEA confidence D]; Brf2, Kmt2a, Nr2c2, Six5 [ReMap, DoRothEA confidence D]

Target: Ccdc142
Identifier: A0A0G2KB94